A KEGG organism pathway
Organism: Lactococcus garvieae Lg2 (Prokaryotes > Bacteria > Bacilli > Lactococcus)
Genes are placed on KEGG's reference pathway by orthology. The organism may not use every step.

## Genes
  LCGL_0008: transcription-repair coupling factor [K03723; EC 5.6.2.4]
  LCGL_1495: excinuclease ABC subunit [K03701]
  LCGL_1607: excinuclease ABC subunit [K03702]
  LCGL_0573: excinuclease ABC subunit [K03703]

Name of this pathway: Nucleotide excision repair - Lactococcus garvieae Lg2
KEGG pathway lgv03420
Class: Genetic Information Processing > Replication and repair

Nucleotide excision repair (NER) is a mechanism to recognize and repair bulky DNA damage caused by compounds, environmental carcinogens, and exposure to UV-light. In humans hereditary defects in the NER pathway are linked to at least three diseases: xeroderma pigmentosum (XP), Cockayne syndrome (CS), and trichothiodystrophy (TTD). The repair of damaged DNA involves at least 30 polypeptides within two different sub-pathways of NER known as transcription-coupled repair (TCR-NER) and global genome repair (GGR-NER). TCR refers to the expedited repair of lesions located in the actively transcribed strand of genes by RNA polymerase II (RNAP II). In GGR-NER the first step of damage recognition involves XPC-hHR23B complex together with XPE complex (in prokaryotes, uvrAB complex). The following steps of GGR-NER and TCR-NER are similar.
